Pyruvate fermentation in Streptomyces asoensis

Class: Fermentation. Proteins placed by automatic annotation (unreviewed entries).

Sub-pathway: formate from pyruvate
Step 1 of 1: formate C-acetyltransferase (EC 2.3.1.54). Genes: pflB (G9272_04750, A0A6M4X362)
  formate + acetyl-CoA = pyruvate + CoA [RHEA:11844]
